One subsystem of Gut microbiome atlas model msp_1208, a genome-scale metabolic model of unclassified Lactobacillus (metagenomic species pangenome msp_1208): 15 reactions.
The model file names no subsystems; reactions are grouped by the subsystem or pathway that their identifiers have in BiGG, VMH, KEGG or MetaCyc, so a group may be only a fragment of its pathway.

1. L-Arginine carboxy-lyase, EC 4.1.1.19
   L-Arginine + H+ -> CO2 + Agmatine  (cytosol)

2. L-Proline:NAD+ 5-oxidoreductase, EC 1.5.1.2
   NAD + L-Proline <-> NADH + H+ + 1-Pyrroline-5-carboxylate  (cytosol)

3. L-Proline:NADP+ 5-oxidoreductase, EC 1.5.1.2
   NADP + L-Proline <-> NADPH + H+ + 1-Pyrroline-5-carboxylate  (cytosol)

4. N2-Acetyl-L-ornithine:2-oxoglutarate aminotransferase, EC 2.6.1.11
   2-Oxoglutarate + N-Acetylornithine <-> L-Glutamate + 2-Acetamido-5-oxopentanoate  (cytosol)

5. ATP:L-glutamate 5-phosphotransferase, EC 2.7.2.11
   ATP + L-Glutamate + H+ <-> ADP + L-Glutamyl 5-phosphate  (cytosol)

6. L-Glutamate-5-semialdehyde:NADP+ 5-oxidoreductase (phosphorylationg), EC 1.2.1.41
   NADP + Phosphate + L-Glutamate5-semialdehyde <-> NADPH + L-Glutamyl 5-phosphate  (cytosol)

7. putrescine:2-oxoglutarate aminotransferase, EC 2.6.1.29, 2.6.1.82
   2-Oxoglutarate + Putrescine <-> L-Glutamate + 4-Aminobutanal  (cytosol)

8. N2-Acetyl-L-ornithine:L-glutamate N-acetyltransferase, EC 2.3.1.35
   L-Glutamate + N-Acetylornithine <-> Ornithine + N-Acetyl-L-glutamate  (cytosol)

9. L-Ornithine carboxy-lyase, EC 4.1.1.17
   Ornithine + H+ -> CO2 + Putrescine  (cytosol)

10. ATP:N-acetyl-L-glutamate 5-phosphotransferase, EC 2.7.2.8
   ATP + H+ + N-Acetyl-L-glutamate <-> ADP + n-acetylglutamyl-phosphate  (cytosol)

11. N-Acetyl-L-glutamate-5-semialdehyde:NADP+ 5-oxidoreductase, EC 1.2.1.38
   NADP + Phosphate + 2-Acetamido-5-oxopentanoate <-> NADPH + n-acetylglutamyl-phosphate  (cytosol)

12. 4-aminobutanal:NAD+ 1-oxidoreductase, EC 1.2.1.19, 1.2.1.3
   H2O + NAD + 4-Aminobutanal -> NADH + 2 H+ + GABA  (cytosol)

13. 4-Guanidinobutanamide amidohydrolase, EC 3.5.1.4
   H2O + 4-Guanidinobutanamide -> NH3 + 4-Guanidinobutanoate  (cytosol)

14. trans-4-Hydroxy-L-proline:NAD+ 5-oxidoreductase, EC 1.5.1.2, 1.5.1.12
   NAD + trans-4-Hydroxy-L-proline <-> NADH + H+ + 3-Hydroxy-L-1-pyrroline-5-carboxylate  (cytosol)

15. trans-4-Hydroxy-L-proline:NADP+ 5-oxidoreductase, EC 1.5.1.2, 1.5.1.12
   NADP + trans-4-Hydroxy-L-proline <-> NADPH + H+ + 3-Hydroxy-L-1-pyrroline-5-carboxylate  (cytosol)

Subsystem: Arginine and proline metabolism